Triacylglycerol biosynthesis in Ramazzottius varieornatus

Class: Glycerolipid metabolism. Proteins placed by automatic annotation (unreviewed entries).

Member: diacylglycerol O-acyltransferase (EC 2.3.1.20). Genes: RvY_15394-1 (RvY_15394, A0A1D1VZG3)
  an acyl-CoA + a 1,2-diacyl-sn-glycerol = a triacyl-sn-glycerol + CoA [RHEA:10868]
Member: diacylglycerol O-acyltransferase (EC 2.3.1.20); long-chain-alcohol O-fatty-acyltransferase (EC 2.3.1.75). Genes: RvY_08863-1 (RvY_08863, A0A1D1V9J5)
  an acyl-CoA + a 1,2-diacyl-sn-glycerol = a triacyl-sn-glycerol + CoA [RHEA:10868]
  a long chain fatty alcohol + a fatty acyl-CoA = a long-chain alcohol wax ester + CoA [RHEA:38443]
